MapMan bin: External stimuli response > pathogen > pattern-triggered immunity (PTI) network > bacterial elicitor response > FLS2-BAK1 flagellin receptor complex > flagellin receptor protein kinase component (FLS2)
Species: Coffea canephora
Database: MapMan bin assignment (PLAZA 5.0)
Identifier: 26.9.1.1.1.1
Parent bin: External stimuli response > pathogen > pattern-triggered immunity (PTI) network > bacterial elicitor response > FLS2-BAK1 flagellin receptor complex

Genes assigned to this bin (1):
- Cc09_g09520
